Amino acid metabolism
Zostera marina, MapMan bin assignment (PLAZA 5.0)

Identifier: 4
Child terms with annotated genes: Amino acid metabolism > biosynthesis (139); Amino acid metabolism > degradation (49); Amino acid metabolism > amino acid racemization (1)

Amino acid metabolism > biosynthesis (139):
- Zosma03g36790
- Zosma01g08700
- Zosma03g29060
- Zosma07g03070
- Zosma03g16720
- Zosma01g00050
- Zosma01g32150
- Zosma02g23460
- Zosma05g11360
- Zosma07g02990
- Zosma06g16470
- Zosma03g06430
- Zosma05g19110
- Zosma06g29830
- Zosma05g09770
- Zosma07g00330
- Zosma06g16950
- Zosma02g07180
- Zosma04g05540
- Zosma03g24700
- Zosma05g11390
- Zosma04g15030
- Zosma05g04300
- Zosma03g03250
- Zosma05g26210
- Zosma03g31460
- Zosma02g17570
- Zosma03g30110
- Zosma01g09980
- Zosma05g03910
- Zosma06g26540
- Zosma07g00820
- Zosma05g21430
- Zosma05g05350
- Zosma05g04900
- Zosma05g13930
- Zosma05g33040
- Zosma03g26990
- Zosma01g04250
- Zosma06g21890
- Zosma02g13860
- Zosma03g27950
- Zosma06g29760
- Zosma04g23460
- Zosma06g17320
- Zosma06g22470
- Zosma01g03130
- Zosma01g08070
- Zosma05g09790
- Zosma01g34840
- Zosma01g25630
- Zosma05g02610
- Zosma03g06100
- Zosma03g01550
- Zosma01g39290
- Zosma05g32580
- Zosma02g19830
- Zosma02g16710
- Zosma06g11240
- Zosma05g23860
- Zosma01g29780
- Zosma06g30080
- Zosma03g02450
- Zosma01g09120
- Zosma06g24890
- Zosma04g15090
- Zosma01g31360
- Zosma05g32820
- Zosma03g18020
- Zosma01g30430
- Zosma04g16910
- Zosma06g19440
- Zosma01g41310
- Zosma03g06380
- Zosma02g25150
- Zosma04g08670
- Zosma05g24640
- Zosma04g22870
- Zosma03g04900
- Zosma04g16710
- Zosma06g18800
- Zosma02g20850
- Zosma01g18690
- Zosma06g19430
- Zosma05g12310
- Zosma01g28860
- Zosma07g00690
- Zosma04g27130
- Zosma03g16540
- Zosma07g00570
- Zosma03g00530
- Zosma02g17900
- Zosma04g14330
- Zosma03g05080
- Zosma07g03380
- Zosma04g12620
- Zosma03g32070
- Zosma03g21940
- Zosma06g02900
- Zosma05g20120
- Zosma02g22570
- Zosma04g20380
- Zosma01g19980
- Zosma07g03120
- Zosma06g13190
- Zosma06g05380
- Zosma01g39350
- Zosma04g01360
- Zosma04g09900
- Zosma01g23290
- Zosma06g18530
- Zosma05g21190
- Zosma01g01820
- Zosma03g25460
- Zosma03g27370
- Zosma06g23010
- Zosma07g02820
- Zosma04g19740
- Zosma03g24620
- Zosma04g09910
- Zosma05g02110
- Zosma03g02490
- Zosma01g33920
- Zosma07g00830
- Zosma06g08700
- Zosma02g10190
- Zosma01g10080
- Zosma03g32310
- Zosma06g17270
- Zosma05g01530
- Zosma05g02190
- Zosma02g05870
- Zosma01g34010
- Zosma06g13200
- Zosma01g05090
- Zosma04g03230
- Zosma04g15330
- Zosma01g30500
- Zosma04g19390

Amino acid metabolism > degradation (49):
Zosma01g08310, Zosma01g15310, Zosma01g18150, Zosma01g19780, Zosma01g28440, Zosma01g28660, Zosma01g30690, Zosma01g32610, Zosma01g37120, Zosma01g38940, Zosma01g38950, Zosma02g07650, Zosma02g07730, Zosma02g13200, Zosma02g16800, Zosma02g20180, Zosma02g23650, Zosma03g00050, Zosma03g04780, Zosma03g22430, Zosma03g26890, Zosma04g02720, Zosma04g13880, Zosma04g20890, Zosma04g20960,
Zosma04g25200, Zosma04g26190, Zosma05g01760, Zosma05g07180, Zosma05g07340, Zosma05g12720, Zosma05g19330, Zosma05g19670, Zosma05g22410, Zosma05g24720, Zosma05g26620, Zosma05g32140, Zosma06g02900, Zosma06g02960, Zosma06g03080, Zosma06g03160, Zosma06g03190, Zosma06g08000, Zosma06g09740, Zosma06g26290, Zosma06g27560, Zosma06g30800, Zosma19g00360, Zosma297g00020

Amino acid metabolism > amino acid racemization (1):
- Zosma01g04710
